# Cell cycle organisation > mitosis and meiosis > chromatin condensation > condensin I/II complex > component CAP-E2/SMC2

Organism: Durio zibethinus
Source: MapMan bin assignment (PLAZA 5.0)

Genes assigned to this bin (2):
- Duzib068G1251
- Duzib205G1343

Identifier: 13.3.1.1.2
Parent bin: Cell cycle organisation > mitosis and meiosis > chromatin condensation > condensin I/II complex
